A KEGG organism pathway
Organism: Mesoplasma tabanidae (Prokaryotes > Bacteria > Mycoplasmatota > Mesoplasma)
Genes are placed on KEGG's reference pathway by orthology. The organism may not use every step.

[Genes]
dnaC (MTABA_v1c00870): replicative DNA helicase [K02314; EC 5.6.2.3]
dnaG (MTABA_v1c02810): DNA primase [K02316; EC 2.7.7.101]
polA (MTABA_v1c06310): DNA polymerase I [K02335; EC 2.7.7.7]
dnaE (MTABA_v1c06320): DNA polymerase III subunit alpha [K02337; EC 2.7.7.7]
dnaN (MTABA_v1c00020): DNA polymerase III subunit beta [K02338; EC 2.7.7.7]
holA (MTABA_v1c04120): DNA polymerase III subunit delta [K02340; EC 2.7.7.7]
holB (MTABA_v1c07270): DNA polymerase III subunit delta' [K02341; EC 2.7.7.7]
dnaX (MTABA_v1c07300): DNA polymerase III subunit gamma/tau [K02343; EC 2.7.7.7]
ssb (MTABA_v1c00840): single-strand DNA-binding protein [K03111]
dnaB (MTABA_v1c06290): replication initiation and membrane attachment protein [K03346]
ruvA (MTABA_v1c04730): holliday junction DNA helicase RuvA [K03550]
ruvB (MTABA_v1c04720): holliday junction DNA helicase RuvB [K03551; EC 5.6.2.4]
recA (MTABA_v1c02170): recombination protein RecA [K03553]
recD (MTABA_v1c03580): exodeoxyribonuclease V alpha subunit [K03581; EC 3.1.11.5]
recO (MTABA_v1c02790): DNA repair protein RecO (recombination protein O) [K03584]
pcrA (MTABA_v1c06180): ATP-dependent DNA helicase UvrD/PcrA/SRS2 [K03657; EC 5.6.2.4]
recU (MTABA_v1c02140): recombination protein U [K03700]
polC (MTABA_v1c03020): DNA polymerase III subunit alpha, Gram-positive type [K03763; EC 2.7.7.7]
recR (MTABA_v1c07290): recombination protein RecR [K06187]
dnaI (MTABA_v1c06280): primosomal protein DnaI [K11144]

Name of this pathway: Homologous recombination - Mesoplasma tabanidae
KEGG pathway mtab03440
Class: Genetic Information Processing > Replication and repair
